Lipoprotein biosynthesis (N-acyl transfer) in Chitiniphilus eburneus

Class: Protein modification. Proteins placed by automatic annotation (unreviewed entries).

Member: apolipoprotein N-acyltransferase (EC 2.3.1.269). Genes: lnt (FAZ21_13510, A0A4U0PTN0)
  N-terminal S-1,2-diacyl-sn-glyceryl-L-cysteinyl-[lipoprotein] + a glycerophospholipid = N-acyl-S-1,2-diacyl-sn-glyceryl-L-cysteinyl-[lipoprotein] + a 2-acyl-sn-glycero-3-phospholipid + H(+) [RHEA:48228]
